Organism: Trochodendron aralioides
Source: MapMan bin assignment (PLAZA 5.0)

Genes assigned to this bin (4):
TAR369G0776, TAR636G2586, TAR633G0282, TAR636G0158

MapMan bin: Cell cycle organisation > mitosis and meiosis > sister chromatid separation > cohesin dissociation > centromeric cohesion protection factor (SGO)
Identifier: 13.3.4.4.2
Parent bin: Cell cycle organisation > mitosis and meiosis > sister chromatid separation > cohesin dissociation
